Chloroalkane and chloroalkene degradation - Allobaculum mucilyticum
KEGG pathway amuo00625
Organism: Allobaculum mucilyticum (Prokaryotes > Bacteria > other Bacillota > Allobaculum)
The steps and any description are KEGG's general ones. This genome's genes are matched to them by orthology.
Class: Metabolism > Xenobiotics biodegradation and metabolism

[Reactions]
* Chloroacetaldehyde => Chloroacetic acid. Chloroacetaldehyde + NAD+ + H2O <=> Chloroacetic acid + NADH + H+ (R05286, EC 1.2.1.3). Catalysed by aldehyde dehydrogenase (NAD+): KWG62_05975.
* Chloroacetic acid => Glycolate. Chloroacetic acid + H2O <=> Glycolate + Hydrochloric acid (R05287, EC 3.8.1.2). Catalysed by 2-haloacid dehalogenase: KWG62_01280, KWG62_09900.
* trans-3-Chloroallyl aldehyde => trans-3-Chloroacrylic acid. trans-3-Chloroallyl aldehyde + H2O <=> trans-3-Chloroacrylic acid + 2 H+ (R05237, EC 1.2.1.3). Catalysed by aldehyde dehydrogenase (NAD+): KWG62_05975.
* cis-3-Chloroallyl aldehyde => cis-3-Chloroacrylic acid. cis-3-Chloroallyl aldehyde + H2O <=> cis-3-Chloroacrylic acid + 2 H+ (R05238, EC 1.2.1.3). Catalysed by aldehyde dehydrogenase (NAD+): KWG62_05975.
